Pathway: Benzoate degradation - Acinetobacter calcoaceticus
KEGG pathway acal00362
Organism: Acinetobacter calcoaceticus (Prokaryotes > Bacteria > other Gammaproteobacteria > Acinetobacter)
Derived from the reference map by orthology, which does not show that the pathway is active here.
Class: Metabolism > Xenobiotics biodegradation and metabolism

Catechol ortho-cleavage, catechol => 3-oxoadipate (module M00568, complete in this genome):
1) Catechol => cis,cis-Muconate. Catechol + Oxygen <=> cis,cis-Muconate (R00817, EC 1.13.11.1). Catalysed by catechol 1,2-dioxygenase: BUM88_10620.
2) cis,cis-Muconate <=> (S)-5-Oxo-2,5-dihydrofuran-2-acetate (R06989, EC 5.5.1.1). Catalysed by muconate cycloisomerase: BUM88_10610.
3) (S)-5-Oxo-2,5-dihydrofuran-2-acetate <=> 2-Oxo-2,3-dihydrofuran-5-acetate (R06990, EC 5.3.3.4). Catalysed by muconolactone D-isomerase: BUM88_10615.
4) 2-Oxo-2,3-dihydrofuran-5-acetate => 3-Oxoadipate. 2-Oxo-2,3-dihydrofuran-5-acetate + H2O <=> 3-Oxoadipate (R02991, EC 3.1.1.24). Catalysed by 3-oxoadipate enol-lactonase: BUM88_10640, BUM88_10820.

Further reactions:
  Cyclohexane-1-carboxylate => trans-4-Hydroxycyclohexanecarboxylate. Cyclohexane-1-carboxylate + 2 Reduced ferredoxin + Oxygen + 2 H+ <=> trans-4-Hydroxycyclohexanecarboxylate + 2 Oxidized ferredoxin + H2O (R13327, EC 1.14.15.40). Catalysed by 3-phenylpropionate/trans-cinnamate dioxygenase ferredoxin reductase component: BUM88_04580; ferredoxin, 2Fe-2S: BUM88_08840.
  3-Oxoadipate => 3-Oxoadipyl-CoA. Succinyl-CoA + 3-Oxoadipate <=> Succinate + 3-Oxoadipyl-CoA (R02990, EC 2.8.3.6). Catalysed by 3-oxoadipate CoA-transferase, alpha subunit: BUM88_10625, BUM88_10840, BUM88_07105; 3-oxoadipate CoA-transferase, beta subunit: BUM88_10630, BUM88_10835, BUM88_07110.
  3-Oxoadipyl-CoA => Succinyl-CoA + Acetyl-CoA. Succinyl-CoA + Acetyl-CoA <=> CoA + 3-Oxoadipyl-CoA (R00829, EC 2.3.1.16, 2.3.1.174). Catalysed by acetyl-CoA acyltransferase: BUM88_01435; 3-oxoadipyl-CoA thiolase: BUM88_06220, BUM88_10830, BUM88_10635.
  3,4-Dihydroxybenzoate => 3-Carboxy-cis,cis-muconate. 3,4-Dihydroxybenzoate + Oxygen <=> 3-Carboxy-cis,cis-muconate (R01631, EC 1.13.11.3). Catalysed by protocatechuate 3,4-dioxygenase, alpha subunit: BUM88_10800; protocatechuate 3,4-dioxygenase, beta subunit: BUM88_10805.
  3-Carboxy-cis,cis-muconate => 2-Carboxy-2,5-dihydro-5-oxofuran-2-acetate. 2-Carboxy-2,5-dihydro-5-oxofuran-2-acetate <=> 3-Carboxy-cis,cis-muconate (R03307, EC 5.5.1.2). Catalysed by 3-carboxy-cis,cis-muconate cycloisomerase: BUM88_10825.
  2-Carboxy-2,5-dihydro-5-oxofuran-2-acetate <=> 2-Oxo-2,3-dihydrofuran-5-acetate. 2-Carboxy-2,5-dihydro-5-oxofuran-2-acetate <=> 2-Oxo-2,3-dihydrofuran-5-acetate + CO2 (R03470, EC 4.1.1.44). Catalysed by 4-carboxymuconolactone decarboxylase: BUM88_12675, BUM88_13345, BUM88_10810, BUM88_07015, BUM88_10135.
  4-Hydroxybenzoate <=> 3,4-Dihydroxybenzoate. 4-Hydroxybenzoate + Oxygen + NADPH + H+ <=> 3,4-Dihydroxybenzoate + NADP+ + H2O (R01298, EC 1.14.13.2). Catalysed by p-hydroxybenzoate 3-monooxygenase: BUM88_07025.
  3-Hydroxypimeloyl-CoA => 3-Oxopimeloyl-CoA. 3-Hydroxypimeloyl-CoA + NAD+ <=> 3-Oxopimeloyl-CoA + NADH + H+ (R05305, EC 1.1.1.35). Catalysed by 3-hydroxyacyl-CoA dehydrogenase / enoyl-CoA hydratase / 3-hydroxybutyryl-CoA epimerase: BUM88_16420; 3-hydroxyacyl-CoA dehydrogenase / enoyl-CoA hydratase / 3-hydroxybutyryl-CoA epimerase / enoyl-CoA isomerase: BUM88_01440.
  3-Oxopimeloyl-CoA => Glutaryl-CoA. 3-Oxopimeloyl-CoA + CoA <=> Glutaryl-CoA + Acetyl-CoA (R05586, EC 2.3.1.16). Catalysed by acetyl-CoA acyltransferase: BUM88_01435.
  Glutaryl-CoA => Crotonoyl-CoA. Glutaryl-CoA + Electron-transferring flavoprotein <=> Crotonoyl-CoA + Reduced electron-transferring flavoprotein + CO2 (R02488, EC 1.3.8.6). Catalysed by glutaryl-CoA dehydrogenase: BUM88_03295.
  Crotonoyl-CoA => (S)-3-Hydroxybutanoyl-CoA. (S)-3-Hydroxybutanoyl-CoA <=> Crotonoyl-CoA + H2O (R03026, EC 4.2.1.17). Catalysed by enoyl-CoA hydratase: BUM88_06205, BUM88_00505, BUM88_07085; 3-hydroxyacyl-CoA dehydrogenase / enoyl-CoA hydratase / 3-hydroxybutyryl-CoA epimerase: BUM88_16420; 3-hydroxyacyl-CoA dehydrogenase / enoyl-CoA hydratase / 3-hydroxybutyryl-CoA epimerase / enoyl-CoA isomerase: BUM88_01440.
  (S)-3-Hydroxybutanoyl-CoA => Acetoacetyl-CoA. (S)-3-Hydroxybutanoyl-CoA + NADP+ <=> Acetoacetyl-CoA + NADPH + H+ (R01976, EC 1.1.1.157). Catalysed by 3-hydroxybutyryl-CoA dehydrogenase: BUM88_06215.
  Acetoacetyl-CoA => Acetyl-CoA. 2 Acetyl-CoA <=> CoA + Acetoacetyl-CoA (R00238, EC 2.3.1.16, 2.3.1.9). Catalysed by acetyl-CoA C-acetyltransferase: BUM88_09315, BUM88_11690, BUM88_16370, BUM88_16415; acetyl-CoA acyltransferase: BUM88_01435.
  Benzoate => (1R,6S)-1,6-Dihydroxycyclohexa-2,4-diene-1-carboxylate. Benzoate + NADH + H+ + Oxygen <=> (1R,6S)-1,6-Dihydroxycyclohexa-2,4-diene-1-carboxylate + NAD+ (R05621, EC 1.14.12.10). Catalysed by benzoate/toluate 1,2-dioxygenase subunit alpha: BUM88_05795; benzoate/toluate 1,2-dioxygenase reductase component: BUM88_05785.
  (1R,6S)-1,6-Dihydroxycyclohexa-2,4-diene-1-carboxylate => Catechol. (1R,6S)-1,6-Dihydroxycyclohexa-2,4-diene-1-carboxylate + NAD+ <=> Catechol + NADH + CO2 + H+ (R00813, EC 1.3.1.25). Catalysed by dihydroxycyclohexadiene carboxylate dehydrogenase: BUM88_05780.
  Benzoate => (1R,6S)-1,6-Dihydroxycyclohexa-2,4-diene-1-carboxylate. Benzoate + NADPH + H+ + Oxygen <=> (1R,6S)-1,6-Dihydroxycyclohexa-2,4-diene-1-carboxylate + NADP+ (R05622, EC 1.14.12.10). Catalysed by benzoate/toluate 1,2-dioxygenase subunit alpha: BUM88_05795; benzoate/toluate 1,2-dioxygenase reductase component: BUM88_05785.

Modules complete in this genome:
  Catechol ortho-cleavage, catechol => 3-oxoadipate (M00568)
